# beta-Alanine metabolism - Cotesia glomerata
KEGG pathway cglo00410
Organism: Cotesia glomerata (Eukaryotes > Animals > Insects > Hymenoptera)
Derived from the reference map by orthology, which does not show that the pathway is active here.
Only part of this genome's gene assignments is listed here.
Class: Metabolism > Metabolism of other amino acids

Malonate semialdehyde pathway, propanoyl-CoA => acetyl-CoA (module M00013, complete in this genome):
(1) Propanoyl-CoA <=> Propenoyl-CoA. Electron-transferring flavoprotein + Propanoyl-CoA <=> Reduced electron-transferring flavoprotein + Propenoyl-CoA (R04432, EC 1.3.8.1). Catalysed by butyryl-CoA dehydrogenase: Arc42 (123261638).
(2) Propenoyl-CoA <=> 3-Hydroxypropionyl-CoA. 3-Hydroxypropionyl-CoA <=> Propenoyl-CoA + H2O (R03045, EC 4.2.1.17). Catalysed by enoyl-CoA hydratase: Echs1 (123260632); enoyl-CoA hydratase / long-chain 3-hydroxyacyl-CoA dehydrogenase: Mtpalpha (123273695).
(3) 3-Hydroxypropionyl-CoA <=> 3-Hydroxypropanoate. 3-Hydroxypropanoate + CoA <=> 3-Hydroxypropionyl-CoA + H2O (R03158, EC 3.1.2.4). Catalysed by 3-hydroxyisobutyryl-CoA hydrolase: Hibch (123263341).
(4) 3-Hydroxypropanoate <=> 3-Oxopropanoate. 3-Hydroxypropanoate + NAD+ <=> 3-Oxopropanoate + NADH + H+ (R01608, EC 1.1.1.59). Catalysed by 3-hydroxyisobutyrate/3-hydroxypropionate dehydrogenase: 123267799.
(5) 3-Oxopropanoate => Acetyl-CoA. 3-Oxopropanoate + CoA + NAD+ <=> Acetyl-CoA + CO2 + NADH + H+ (R00705, EC 1.2.1.18, 1.2.1.27). Catalysed by malonate-semialdehyde dehydrogenase (acetylating) / methylmalonate-semialdehyde dehydrogenase: 123262981. Alternatively: 3-Oxopropanoate + CoA + NADP+ <=> Acetyl-CoA + CO2 + NADPH + H+ (R00706, EC 1.2.1.18). Catalysed by malonate-semialdehyde dehydrogenase (acetylating) / methylmalonate-semialdehyde dehydrogenase: 123262981.

Pyrimidine degradation, uracil => beta-alanine, thymine => 3-aminoisobutanoate (module M00046, complete in this genome):
(1) Uracil <=> 5,6-Dihydrouracil. 5,6-Dihydrouracil + NADP+ <=> Uracil + NADPH + H+ (R00978, EC 1.3.1.2). Catalysed by dihydropyrimidine dehydrogenase (NADP+): su(r) (123267743).
(2) 5,6-Dihydrouracil <=> 3-Ureidopropionate. 5,6-Dihydrouracil + H2O <=> 3-Ureidopropionate (R02269, EC 3.5.2.2). Catalysed by dihydropyrimidinase: CRMP (123268979).
(3) 3-Ureidopropionate <=> beta-Alanine. 3-Ureidopropionate + H2O <=> beta-Alanine + CO2 + Ammonia (R00905, EC 3.5.1.6). Catalysed by beta-ureidopropionase: pyd3 (123271406).
(4) New starting compound: Thymine => (R)-5,6-Dihydrothymine. (R)-5,6-Dihydrothymine + NADP+ <=> Thymine + NADPH + H+ (R01415, EC 1.3.1.2). Catalysed by dihydropyrimidine dehydrogenase (NADP+): su(r).
(5) (R)-5,6-Dihydrothymine => (R)-3-Ureidoisobutyrate. (R)-5,6-Dihydrothymine + H2O <=> (R)-3-Ureidoisobutyrate (R03055, EC 3.5.2.2). Catalysed by dihydropyrimidinase: CRMP.
(6) (R)-3-Ureidoisobutyrate => (R)-3-Amino-2-methylpropanoate. (R)-3-Ureidoisobutyrate + H2O <=> (R)-3-Amino-2-methylpropanoate + CO2 + Ammonia (R04666, EC 3.5.1.6). Catalysed by beta-ureidopropionase: pyd3.

Further reactions:
* beta-Alanine <=> 3-Oxopropanoate. beta-Alanine + 2-Oxoglutarate <=> 3-Oxopropanoate + L-Glutamate (R00908, EC 2.6.1.19). Catalysed by 4-aminobutyrate aminotransferase / (S)-3-amino-2-methylpropionate transaminase: 123265860.
* Carnosine => beta-Alanine + L-Histidine. Carnosine + H2O <=> beta-Alanine + L-Histidine (R01166, EC 3.4.13.18). Catalysed by cytosolic nonspecific dipeptidase: Cndp2 (123267416).
* L-Aspartate => beta-Alanine. L-Aspartate <=> beta-Alanine + CO2 (R00489, EC 4.1.1.15). Catalysed by glutamate decarboxylase: Gad1 (123263089).
* Malonyl-CoA => Acetyl-CoA. Malonyl-CoA <=> Acetyl-CoA + CO2 (R00233, EC 4.1.1.9). Catalysed by malonyl-CoA decarboxylase: 123259703.
* 3-Aminopropanal => beta-Alanine. 3-Aminopropanal + NAD+ + H2O <=> beta-Alanine + NADH + H+ (R00904, EC 1.2.1.3, 1.2.1.5). Catalysed by aldehyde dehydrogenase (NAD+): Aldh (123258575), 123261675, 123261676, 123261677, 123261678; aldehyde dehydrogenase (NAD(P)+): Aldh-III (123259178); aldehyde dehydrogenase family 7 member A1: Aldh7A1 (123266177).
* 4-Aminobutyraldehyde => 4-Aminobutanoate. 4-Aminobutyraldehyde + NAD+ + H2O <=> 4-Aminobutanoate + NADH + H+ (R02549, EC 1.2.1.3). Catalysed by aldehyde dehydrogenase (NAD+): Aldh, 123261675, 123261676, 123261677, 123261678; aldehyde dehydrogenase family 7 member A1: Aldh7A1.

Modules complete in this genome:
* Pyrimidine degradation, uracil => beta-alanine, thymine => 3-aminoisobutanoate (M00046)
* Malonate semialdehyde pathway, propanoyl-CoA => acetyl-CoA (M00013)
